# acetylsalicylic acid pharmacodynamics pathway

Organism: Mus musculus
Source: Rat Genome Database Pathway Ontology annotations
Evidence codes: ISO sequence orthology

The actual targets of acetylsalicylic acid known as aspirin were discovered after the drug was marketed. It was believed that it acts upon the central nervous system, but its true mode of action is to  irreversibly inhibit  cuclooxygenase enzyme COX-1 and to a lesser extent COX-2, thus suppressing the downstream production of prostaglandins and thromboxanes. Genetic variations can cause differences in the response of the organism to the drug.

Genes annotated directly: ISO from SMPDB (28):
- Ptgds (prostaglandin D2 synthase (brain))
- Akr1c18 (aldo-keto reductase family 1, member C18)
- Ptgs2 (prostaglandin-endoperoxide synthase 2)
- Alox8 (arachidonate 8-lipoxygenase)
- Prxl2b (peroxiredoxin like 2B)
- Cyp2j9 (cytochrome P450, family 2, subfamily j, polypeptide 9)
- Cyp2u1 (cytochrome P450, family 2, subfamily u, polypeptide 1)
- Ptgis (prostaglandin I2 (prostacyclin) synthase)
- Ephx2 (epoxide hydrolase 2, cytoplasmic)
- Cbr1 (carbonyl reductase 1)
- Alox5 (arachidonate 5-lipoxygenase)
- Tbxas1 (thromboxane A synthase 1, platelet)
- Alox12b (arachidonate 12-lipoxygenase, 12R type)
- Cyp2b10 (cytochrome P450, family 2, subfamily b, polypeptide 10)
- Cyp2e1 (cytochrome P450, family 2, subfamily e, polypeptide 1)
- Cyp4f16 (cytochrome P450, family 4, subfamily f, polypeptide 16)
- Ptges (prostaglandin E synthase)
- Ltc4s (leukotriene C4 synthase)
- Alox12 (arachidonate 12-lipoxygenase)
- Cyp4f18 (cytochrome P450, family 4, subfamily f, polypeptide 18)
- Cyp2c29 (cytochrome P450, family 2, subfamily c, polypeptide 29)
- Alox15 (arachidonate 15-lipoxygenase)
- Cyp4a31 (cytochrome P450, family 4, subfamily a, polypeptide 31)
- Ptgs1 (prostaglandin-endoperoxide synthase 1)
- Lta4h (leukotriene A4 hydrolase)
- Cyp4f13 (cytochrome P450, family 4, subfamily f, polypeptide 13)
- Gpx1 (glutathione peroxidase 1)
- Ggt1 (gamma-glutamyltransferase 1)

Identifier: PW:0001615
Parent terms: is a acetylsalicylic acid drug pathway
